(S)-allantoin degradation in Streptomyces regalis

Class: Nitrogen metabolism. Proteins placed by automatic annotation (unreviewed entries).

Sub-pathway: (S)-ureidoglycolate from allantoate (aminidohydrolase route)
Step 1 of 1: allantoicase (EC 3.5.3.4). Genes: alc (ADL12_07815, A0A0X3VFM6)
  allantoate + H2O = (S)-ureidoglycolate + urea [RHEA:11016]
